Organism: Anas platyrhynchos platyrhynchos. Proteins placed by automatic annotation (unreviewed entries).

Other members. Genes: PAPSS2 (U3I3M1), PAPSS1 (U3IF05)

Pathway: sulfate assimilation (sulfur metabolism) in Anas platyrhynchos platyrhynchos.
